# Photosynthesis > photophosphorylation > photosystem II > assembly > psbA-translation activator (HCF173)

Organism: Lupinus albus
Source: MapMan bin assignment (PLAZA 5.0)

Genes assigned to this bin (1):
- Lalb_Chr04g0264781

Identifier: 1.1.1.3.19
Parent bin: Photosynthesis > photophosphorylation > photosystem II > assembly
